Organism: Desulfosporosinus fructosivorans. Proteins placed by automatic annotation (unreviewed entries).

Member: N-acetylmuramic acid 6-phosphate etherase (EC 4.2.1.126). Genes: murQ (E4K67_01070, A0A4Z0R8X8)
  N-acetyl-D-muramate 6-phosphate + H2O = N-acetyl-D-glucosamine 6-phosphate + (R)-lactate [RHEA:26410]

Pathway: N-acetylmuramate degradation (amino-sugar metabolism) in Desulfosporosinus fructosivorans.
